One subsystem of ecModel_batch_improved (Yeast-Species-GEMs, ec_Saccharomyces_eubayanus_GEM), a genome-scale metabolic model of Saccharomyces eubayanus: 17 reactions and 8 genes.

reaction | equation | compartment | EC | gene rule | PMID
2-aceto-2-hydroxybutanoate synthase (arm) | 2-oxobutanoate + H+ + pyruvate -> pmet_r_0016 | mitochondrion | - | (A0A0L8RMZ9_SACEU and A0A0L8RDY9_SACEU) or A0A0L8RDY9_SACEU | -
2-aceto-2-hydroxybutanoate synthase (No1) | pmet_r_0016 [mitochondrion] + 1.7253e-05 prot_A0A0L8RDY9 [cytoplasm] + 1.7253e-05 prot_A0A0L8RMZ9 [cytoplasm] -> (S)-2-acetyl-2-hydroxybutanoate [mitochondrion] + CO2 [mitochondrion] | several | - | A0A0L8RMZ9_SACEU and A0A0L8RDY9_SACEU | -
2-aceto-2-hydroxybutanoate synthase (No2) | pmet_r_0016 [mitochondrion] + 1.7253e-05 prot_A0A0L8RDY9 [cytoplasm] -> (S)-2-acetyl-2-hydroxybutanoate [mitochondrion] + CO2 [mitochondrion] | several | - | A0A0L8RDY9_SACEU | -
acetolactate synthase (arm) | H+ + 2 pyruvate -> pmet_r_0097 | mitochondrion | - | (A0A0L8RMZ9_SACEU and A0A0L8RDY9_SACEU) or A0A0L8RDY9_SACEU | -
acetolactate synthase (No1) | 3.4507e-05 prot_A0A0L8RDY9 [cytoplasm] + 3.4507e-05 prot_A0A0L8RMZ9 [cytoplasm] + pmet_r_0097 [mitochondrion] -> 2-acetyllactic acid [mitochondrion] + CO2 [mitochondrion] | several | - | A0A0L8RMZ9_SACEU and A0A0L8RDY9_SACEU | -
acetolactate synthase (No2) | 3.4507e-05 prot_A0A0L8RDY9 [cytoplasm] + pmet_r_0097 [mitochondrion] -> 2-acetyllactic acid [mitochondrion] + CO2 [mitochondrion] | several | - | A0A0L8RDY9_SACEU | -
(R,R)-butanediol dehydrogenase | (R,R)-2,3-butanediol + NAD -> (R)-acetoin + H+ + NADH | cytoplasm | 1.1.1.4 | A0A0L8RQ96_SACEU | -
(R,R)-butanediol dehydrogenase (reversible) | (R)-acetoin + H+ + NADH -> (R,R)-2,3-butanediol + NAD | cytoplasm | 1.1.1.4 | A0A0L8RQ96_SACEU | -
4-aminobutyrate transaminase | 2-oxoglutarate + gamma-aminobutyrate -> L-glutamate + succinic semialdehyde | cytoplasm | 2.6.1.19 | A0A0L8RK27_SACEU | -
glutamate decarboxylase (No1) | H+ + L-glutamate + 3.6075e-05 prot_A0A0L8RDR3 -> CO2 + gamma-aminobutyrate | cytoplasm | - | A0A0L8RDR3_SACEU | -
succinate-semialdehyde dehydrogenase (NADP) (No1) | H2O + NADP(+) + succinic semialdehyde + 1.5783e-06 prot_A0A0L8RMS0 -> 2 H+ + NADPH + succinate | cytoplasm | - | A0A0L8RMS0_SACEU | -
acetyl-CoA C-acetyltransferase | 2 acetyl-CoA -> acetoacetyl-CoA + CoA | cytoplasm | 2.3.1.9 | A0A0L8RA19_SACEU | -
acetyl-CoA C-acetyltransferase (reversible) | acetoacetyl-CoA + CoA -> 2 acetyl-CoA | cytoplasm | 2.3.1.9 | A0A0L8RA19_SACEU | -
hydroxymethylglutaryl CoA synthase (No1) | acetoacetyl-CoA + acetyl-CoA + H2O + 0.0041646 prot_A0A0L8RCR8 -> 3-hydroxy-3-methylglutaryl-CoA + CoA + H+ | cytoplasm | - | A0A0L8RCR8_SACEU | -
acetyl-CoA C-acetyltransferase | 2 acetyl-CoA -> acetoacetyl-CoA + CoA | mitochondrion | 2.3.1.9 | A0A0L8RA19_SACEU | -
acetyl-CoA C-acetyltransferase (reversible) | acetoacetyl-CoA + CoA -> 2 acetyl-CoA | mitochondrion | 2.3.1.9 | A0A0L8RA19_SACEU | -
hydroxymethylglutaryl CoA synthase (No1) | acetoacetyl-CoA [mitochondrion] + acetyl-CoA [mitochondrion] + H2O [mitochondrion] + 0.0041646 prot_A0A0L8RCR8 [cytoplasm] -> 3-hydroxy-3-methylglutaryl-CoA [mitochondrion] + CoA [mitochondrion] + H+ [mitochondrion] | several | - | A0A0L8RCR8_SACEU | -

Subsystem: Butanoate metabolism